DTDP-L-rhamnose biosynthesis in Tistrella mobilis KA081020-065

Class: Carbohydrate biosynthesis. Proteins placed by automatic annotation (unreviewed entries).

Member: dTDP-4-dehydrorhamnose 3,5-epimerase (EC 5.1.3.13). Genes: TMO_3041 (I3TQ41)
  dTDP-4-dehydro-6-deoxy-alpha-D-glucose = dTDP-4-dehydro-beta-L-rhamnose [RHEA:16969]
